AGORA2 Eubacterium oxidoreducens DSM 3217: Peptide metabolism
Organism: Eubacterium oxidoreducens DSM 3217
18 reactions and 3 genes.

- L-alanyl-L-aspartate + H2O <=> L-alanine + L-aspartate in the cytosol. Hydrolysis of L-alanyl-L-aspartate (EC 3.4.11.23), encoded by (BLS20_RS11385 or BLS20_RS11740) or BLS20_RS01650.
- L-alanyl-L-glutamine + H2O <=> L-alanine + L-glutamine in the cytosol. Hydrolysis of L-alanyl-L-glutamine (EC 3.4.11.23), encoded by (BLS20_RS11740 or BLS20_RS11385) or BLS20_RS01650.
- L-alanyl-L-glutamate + H2O <=> L-alanine + L-glutamate in the cytosol. Hydrolysis of L-alanyl-L-glutamate (EC 3.4.11.23), encoded by (BLS20_RS11385 or BLS20_RS11740) or BLS20_RS01650.
- L-alanylglycine + H2O <=> L-alanine + Glycine in the cytosol. Hydrolysis of L-alanylglycine (EC 3.4.11.23), encoded by (BLS20_RS11740 or BLS20_RS11385) or BLS20_RS01650.
- L-alanyl-L-histidine + H2O <=> L-alanine + L-histidine in the cytosol. Hydrolysis of L-alanyl-L-histidine (EC 3.4.11.23), encoded by (BLS20_RS11740 or BLS20_RS11385) or BLS20_RS01650.
- L-alanyl-L-leucine + H2O <=> L-alanine + L-leucine in the cytosol. Hydrolysis of L-alanyl-L-leucine (EC 3.4.11.23), encoded by (BLS20_RS11740 or BLS20_RS11385) or BLS20_RS01650.
- L-alanyl-L-threonine + H2O <=> L-alanine + L-threonine in the cytosol. Hydrolysis of L-alanyl-L-threonine (EC 3.4.11.23), encoded by (BLS20_RS11385 or BLS20_RS11740) or BLS20_RS01650.
- H2O + L-methionyl-L-alanine <=> L-alanine + L-methionine in the cytosol. Hydrolysis of L-methionyl-L-alanine (EC 3.4.11.23), encoded by (BLS20_RS11385 or BLS20_RS11740) or BLS20_RS01650.
- Glycyl-L-methionine + H2O <=> Glycine + L-methionine in the cytosol. Hydrolysis of Glycyl-L-methionine (EC 3.4.11.23), encoded by (BLS20_RS11385 or BLS20_RS11740) or BLS20_RS01650.
- Glycyl-L-asparagine + H2O <=> L-asparagine + Glycine in the cytosol. Hydrolysis of Glycyl-L-asparagine (EC 3.4.11.23), encoded by (BLS20_RS11385 or BLS20_RS11740) or BLS20_RS01650.
- Glycyl-L-aspartate + H2O <=> L-aspartate + Glycine in the cytosol. Hydrolysis of Glycyl-L-aspartate (EC 3.4.11.23), encoded by (BLS20_RS11740 or BLS20_RS11385) or BLS20_RS01650.
- Glycyl-L-glutamine + H2O <=> L-glutamine + Glycine in the cytosol. Hydrolysis of Glycyl-L-glutamine (EC 3.4.11.23), encoded by (BLS20_RS11740 or BLS20_RS11385) or BLS20_RS01650.
- Glycyl-L-glutamate + H2O <=> L-glutamate + Glycine in the cytosol. Hydrolysis of Glycyl-L-glutamate (EC 3.4.11.23), encoded by (BLS20_RS11740 or BLS20_RS11385) or BLS20_RS01650.
- Glycylleucine + H2O <=> Glycine + L-leucine in the cytosol. Hydrolysis of Glycylleucine (EC 3.4.11.2), encoded by (BLS20_RS11385 or BLS20_RS11740) or BLS20_RS01650.
- Glycylphenylalanine + H2O <=> Glycine + L-phenylalanine in the cytosol. Hydrolysis of Glycylphenylalanine (EC 3.4.11.2), encoded by (BLS20_RS11740 or BLS20_RS11385) or BLS20_RS01650.
- Glycylproline + H2O <=> Glycine + L-proline in the cytosol. Hydrolysis of Prolylglycine (EC 3.4.13.18), encoded by (BLS20_RS11740 or BLS20_RS11385) or BLS20_RS01650.
- Glycyl-L-tyrosine + H2O <=> Glycine + L-tyrosine in the cytosol. Hydrolysis of Glycyl-L-tyrosine (EC 3.4.11.23), encoded by (BLS20_RS11385 or BLS20_RS11740) or BLS20_RS01650.
- Gly-Cys + H2O => L-cysteine + Glycine in the cytosol. Gly-Cys aminopeptidase, encoded by (BLS20_RS11740 or BLS20_RS11385) or BLS20_RS01650.